# RNA processing > pre-RNA splicing > U2-type-intron-specific major spliceosome > U2 small nuclear ribonucleoprotein particle (snRNP) > pre-mRNA splicing factor (SPF31)

Organism: Manihot esculenta
Source: MapMan bin assignment (MapMan store resource 540)

Genes assigned to this bin (1):
- LOC110614043 (J domain-containing protein spf31)

Identifier: 16.1.1.2.6
Parent bin: RNA processing > pre-RNA splicing > U2-type-intron-specific major spliceosome > U2 small nuclear ribonucleoprotein particle (snRNP)
